Organism: Schrenkiella parvula
Source: MapMan bin assignment (PLAZA 5.0)

Genes assigned to this bin (1):
- Sp7g18940

MapMan bin: Protein homeostasis > proteolysis > serine-type peptidase activities > S8-class protease (subtilisin) families > protease (SBT6.2)
Identifier: 19.4.2.1.7
Parent bin: Protein homeostasis > proteolysis > serine-type peptidase activities > S8-class protease (subtilisin) families
